Fatty Acid Metabolism in Lactobacillus uvarum DSM 19971
Subsystem of EMBL GEMs Lactobacillus uvarum DSM 19971, a genome-scale metabolic model of Lactobacillus uvarum DSM 19971. It holds 3 reactions.
The model file names no subsystems; reactions are grouped by the subsystem or pathway that their identifiers have in BiGG, VMH, KEGG or MetaCyc, so a group may be only a fragment of its pathway.

- ATP + 9 CoA + 7 FAD + 8 H2O + 8 NAD+ + Octadecenoate (n-C18:1) → 9 Acetyl-CoA + AMP + 7 FADH2 + 8 H+ + 8 NADH + Diphosphate in the cytosol. FAO10, no gene assigned.
- ATP + 8 CoA + 7 FAD + 7 H2O + Hexadecanoate (n-C16:0) + 7 NAD+ → 8 Acetyl-CoA + AMP + 7 FADH2 + 7 H+ + 7 NADH + Diphosphate in the cytosol. Fatty acid oxidation (n-C16:0), no gene assigned.
- ATP + 9 CoA + 8 FAD + 8 H2O + 8 NAD+ + Octadecanoate (n-C18:0) → 9 Acetyl-CoA + AMP + 8 FADH2 + 8 H+ + 8 NADH + Diphosphate in the cytosol. Fatty acid oxidation (octadecanoate), no gene assigned.